Transport, periplasmatic in Enhydrobacter aerosaccus ATCC 27094 (part 1 of 2)
Subsystem of AGORA2 Enhydrobacter aerosaccus ATCC 27094, a genome-scale metabolic model of Enhydrobacter aerosaccus ATCC 27094, version 2.01. It holds 242 reactions.

reaction | equation | compartment | EC | gene rule | PMID
12PPD_Stex: (S)-propane-1,2-diol diffusion extracellular to periplasm | (S)-propane-1,2-diol [extracellular space] ⇌ (S)-propane-1,2-diol [periplasm] | several | - | - | -
12PPDtpp: S-Propane-1,2-diol facilitated transport, periplasmatic | (S)-propane-1,2-diol [periplasm] ⇌ (S)-propane-1,2-diol [cytosol] | several | - | - | -
26DAP_Mtex: meso-2,6-Diaminoheptanedioate diffusion extracellular to periplasm | meso-2,6-Diaminoheptanedioate [extracellular space] ⇌ meso-2,6-Diaminoheptanedioate [periplasm] | several | - | - | -
DAPabcpp: M-diaminopimelic acid ABC transport, periplasmatic | meso-2,6-Diaminoheptanedioate [periplasm] + ATP [cytosol] + Water [cytosol] → meso-2,6-Diaminoheptanedioate [cytosol] + ADP [cytosol] + proton [cytosol] + hydrogenphosphate [cytosol] | several | - | - | -
2HYOXPLACtex: 2-Hydroxyphenylacetate diffusion extracellular to periplasm | 2-Hydroxyphenylacetate [extracellular space] ⇌ 2-Hydroxyphenylacetate [periplasm] | several | - | - | -
2HYOXPLACt2rpp: 2-Hydroxyphenylacetate transport in via proton symport reversible, periplasmatic | 2-Hydroxyphenylacetate [periplasm] + proton [periplasm] ⇌ 2-Hydroxyphenylacetate [cytosol] + proton [cytosol] | several | - | - | -
34DHPHAtex: (3,4-dihydroxyphenyl)acetate diffusion extracellular to periplasm | (3,4-dihydroxyphenyl)acetate [extracellular space] ⇌ (3,4-dihydroxyphenyl)acetate [periplasm] | several | - | - | -
34DHPHAt2rpp: (3,4-dihydroxyphenyl)acetate transport in via proton symport reversible, periplasmatic | (3,4-dihydroxyphenyl)acetate [periplasm] + proton [periplasm] ⇌ (3,4-dihydroxyphenyl)acetate [cytosol] + proton [cytosol] | several | - | - | -
3HPHACtex: 3-Hydroxyphenylacetate diffusion extracellular to periplasm | 3-Hydroxyphenylacetate [extracellular space] ⇌ 3-Hydroxyphenylacetate [periplasm] | several | - | - | -
33HPHACt2rpp: 3-Hydroxyphenylacetate transport in via proton symport reversible, periplasmatic | 3-Hydroxyphenylacetate [periplasm] + proton [periplasm] ⇌ 3-Hydroxyphenylacetate [cytosol] + proton [cytosol] | several | - | - | -
ACALDtex: acetaldehyde diffusion extracellular to periplasm | Acetaldehyde [extracellular space] ⇌ Acetaldehyde [periplasm] | several | - | - | -
ACALDtpp: Acetaldehyde Reversible Transport, periplasmatic | Acetaldehyde [periplasm] ⇌ Acetaldehyde [cytosol] | several | - | - | -
ACtex: acetate diffusion extracellular to periplasm | Acetate [extracellular space] ⇌ Acetate [periplasm] | several | - | - | -
ACtrpp: acetate transporter, periplasmatic | Acetate [periplasm] ⇌ Acetate [cytosol] | several | - | - | -
ADNtex: Adenosine diffusion extracellular to periplasm | Adenosine [extracellular space] ⇌ Adenosine [periplasm] | several | - | - | -
ADNCNT3tcpp: Adenosine Transport Cnt3, periplasmatic | Adenosine [periplasm] + proton [periplasm] ⇌ Adenosine [cytosol] + proton [cytosol] | several | - | - | -
ALAASPtex: L-alanyl-L-aspartate diffusion extracellular to periplasm | L-alanyl-L-aspartate [extracellular space] ⇌ L-alanyl-L-aspartate [periplasm] | several | - | - | -
ALAASPabcpp: L-alanyl-L-aspartate transport via ABC system, periplasmatic | L-alanyl-L-aspartate [periplasm] + ATP [cytosol] + Water [cytosol] → ADP [cytosol] + L-alanyl-L-aspartate [cytosol] + proton [cytosol] + hydrogenphosphate [cytosol] | several | - | - | -
ALAGLNtex: L-alanyl-L-glutamine diffusion extracellular to periplasm | L-alanyl-L-glutamine [extracellular space] ⇌ L-alanyl-L-glutamine [periplasm] | several | - | - | -
ALAGLNabcpp: L-alanyl-L-glutamine transport via ABC system, periplasmatic | L-alanyl-L-glutamine [periplasm] + ATP [cytosol] + Water [cytosol] → ADP [cytosol] + L-alanyl-L-glutamine [cytosol] + proton [cytosol] + hydrogenphosphate [cytosol] | several | - | - | -
ALAGLUtex: L-alanyl-L-glutamate diffusion extracellular to periplasm | L-alanyl-L-glutamate [extracellular space] ⇌ L-alanyl-L-glutamate [periplasm] | several | - | - | -
ALAGLUabcpp: L-alanyl-L-glutamate transport via ABC system, periplasmatic | L-alanyl-L-glutamate [periplasm] + ATP [cytosol] + Water [cytosol] → ADP [cytosol] + L-alanyl-L-glutamate [cytosol] + proton [cytosol] + hydrogenphosphate [cytosol] | several | - | - | -
ALAGLYtex: L-alanylglycine diffusion extracellular to periplasm | L-alanylglycine [extracellular space] ⇌ L-alanylglycine [periplasm] | several | - | - | -
ALAGLYabcpp: L-alanylglycine transport via ABC system, periplasmatic | L-alanylglycine [periplasm] + ATP [cytosol] + Water [cytosol] → ADP [cytosol] + L-alanylglycine [cytosol] + proton [cytosol] + hydrogenphosphate [cytosol] | several | - | - | -
ALAHIStex: L-alanyl-L-histidine diffusion extracellular to periplasm | L-alanyl-L-histidine [extracellular space] ⇌ L-alanyl-L-histidine [periplasm] | several | - | - | -
ALAHISabcpp: L-alanyl-L-histidine transport via ABC system, periplasmatic | L-alanyl-L-histidine [periplasm] + ATP [cytosol] + Water [cytosol] → ADP [cytosol] + L-alanyl-L-histidine [cytosol] + proton [cytosol] + hydrogenphosphate [cytosol] | several | - | - | -
ALALEUtex: L-alanyl-L-leucine diffusion extracellular to periplasm | L-alanyl-L-leucine [extracellular space] ⇌ L-alanyl-L-leucine [periplasm] | several | - | - | -
ALALEUabcpp: L-alanyl-L-leucine transport via ABC system, periplasmatic | L-alanyl-L-leucine [periplasm] + ATP [cytosol] + Water [cytosol] → ADP [cytosol] + L-alanyl-L-leucine [cytosol] + proton [cytosol] + hydrogenphosphate [cytosol] | several | - | - | -
ALATHRtex: L-alanyl-L-threonine diffusion extracellular to periplasm | L-alanyl-L-threonine [extracellular space] ⇌ L-alanyl-L-threonine [periplasm] | several | - | - | -
ALATHRabcpp: L-alanyl-L-threonine transport via ABC system, periplasmatic | L-alanyl-L-threonine [periplasm] + ATP [cytosol] + Water [cytosol] → ADP [cytosol] + L-alanyl-L-threonine [cytosol] + proton [cytosol] + hydrogenphosphate [cytosol] | several | - | - | -
ARAB_Dtex: D-Arabinose diffusion extracellular to periplasm | D-Arabinose [extracellular space] ⇌ D-Arabinose [periplasm] | several | - | - | -
ARABDt2pp: D-Arabinose transport via proton symport, periplasmatic | D-Arabinose [periplasm] + proton [periplasm] ⇌ D-Arabinose [cytosol] + proton [cytosol] | several | - | - | -
ARAB_Ltex: L-arabinose diffusion extracellular to periplasm | L-arabinose [extracellular space] ⇌ L-arabinose [periplasm] | several | - | - | -
ARBabcpp: L-arabinose transport via ABC system, periplasmatic | L-arabinose [periplasm] + ATP [cytosol] + Water [cytosol] → ADP [cytosol] + L-arabinose [cytosol] + proton [cytosol] + hydrogenphosphate [cytosol] | several | 3.6.3.17 | - | -
ASO3tex: arsenite diffusion extracellular to periplasm | arsenite [extracellular space] ⇌ arsenite [periplasm] | several | - | - | -
ASO3tpp: arsenite transport via diffusion, periplasmatic | arsenite [periplasm] ⇌ arsenite [cytosol] | several | - | - | -
ASO4tex: arsenate diffusion extracellular to periplasm | arsenate [extracellular space] ⇌ arsenate [periplasm] | several | - | - | -
ASO4tpp: Arsenate transport via permease, periplasmatic | arsenate [periplasm] ⇌ arsenate [cytosol] | several | - | - | -
ASP_Ltex: L-aspartate diffusion extracellular to periplasm | L-aspartate [extracellular space] ⇌ L-aspartate [periplasm] | several | - | - | -
ASPabcpp: L-aspartate transport via ABC system, periplasmatic | L-aspartate [periplasm] + ATP [cytosol] + Water [cytosol] → ADP [cytosol] + L-aspartate [cytosol] + proton [cytosol] + hydrogenphosphate [cytosol] | several | 3.6.3.21 | - | -
BUTSO3tex: butanesulfonate diffusion extracellular to periplasm | butanesulfonate [extracellular space] ⇌ butanesulfonate [periplasm] | several | - | - | -
BUTSO3abcpp: butanesulfonate transport via ABC system, periplasmatic | ATP [cytosol] + butanesulfonate [periplasm] + Water [cytosol] → ADP [cytosol] + butanesulfonate [cytosol] + proton [cytosol] + hydrogenphosphate [cytosol] | several | - | - | -
CA2tex: calcium(2+) diffusion extracellular to periplasm | calcium(2+) [extracellular space] ⇌ calcium(2+) [periplasm] | several | 3.6.3.8 | - | -
CAt4ipp: Calcium transport via proton antiport, irreversible, periplasmatic | calcium(2+) [periplasm] + proton [cytosol] → calcium(2+) [cytosol] + proton [periplasm] | several | - | - | -
CBL1tex: Cob(I)alamin diffusion extracellular to periplasm | Cob(I)alamin [extracellular space] ⇌ Cob(I)alamin [periplasm] | several | - | - | -
CBL1abcpp: Cob(1)alamin transport via ABC system, periplasmatic | ATP [cytosol] + Cob(I)alamin [periplasm] + Water [cytosol] → ADP [cytosol] + Cob(I)alamin [cytosol] + proton [cytosol] + hydrogenphosphate [cytosol] | several | 3.6.3.33 | - | -
CD2abc1pp: cadmium transport out via ABC system, periplasmatic | ATP [cytosol] + Cadmium [cytosol] + Water [cytosol] → ADP [cytosol] + Cadmium [periplasm] + proton [cytosol] + hydrogenphosphate [cytosol] | several | - | - | -
CD2t6rpp: cadmium transport out via antiport, reversible, periplasmatic | Cadmium [cytosol] + proton [periplasm] + potassium [periplasm] ⇌ Cadmium [periplasm] + proton [cytosol] + potassium [cytosol] | several | - | - | -
CD2tex: Cadmium diffusion extracellular to periplasm | Cadmium [extracellular space] ⇌ Cadmium [periplasm] | several | - | - | -
Kt1rpp: potassium transport via uniport reversible (facilitated diffusion), periplasmatic | potassium [periplasm] ⇌ potassium [cytosol] | several | - | - | -
ZN2t4pp: ZN2t4, periplasmatic | proton [periplasm] + potassium [periplasm] + Zinc [cytosol] ⇌ proton [cytosol] + potassium [cytosol] + Zinc [periplasm] | several | - | - | -
ZN2tex: Zinc diffusion extracellular to periplasm | Zinc [extracellular space] ⇌ Zinc [periplasm] | several | - | - | -
ZNabcpp: zinc transport via ABC system, periplasmatic | ATP [cytosol] + Water [cytosol] + Zinc [periplasm] → ADP [cytosol] + proton [cytosol] + hydrogenphosphate [cytosol] + Zinc [cytosol] | several | 3.6.3.5 | - | -
CGLYtex: L-cysteinylglycine diffusion extracellular to periplasm | L-cysteinylglycine [extracellular space] ⇌ L-cysteinylglycine [periplasm] | several | - | - | -
CGLYabcpp: L-cysteinylglycine transport via ABC system, periplasmatic | ATP [cytosol] + L-cysteinylglycine [periplasm] + Water [cytosol] → ADP [cytosol] + L-cysteinylglycine [cytosol] + proton [cytosol] + hydrogenphosphate [cytosol] | several | - | - | -
CITtex: Citrate diffusion extracellular to periplasm | Citrate [extracellular space] ⇌ Citrate [periplasm] | several | - | - | -
CITt2pp: citrate transport in via proton symport, periplasmatic | Citrate [periplasm] + proton [periplasm] → Citrate [cytosol] + proton [cytosol] | several | - | - | -
CLtex: Chloride diffusion extracellular to periplasm | Chloride [extracellular space] ⇌ Chloride [periplasm] | several | - | - | -
r2137pp: Major Facilitator(MFS) TCDB:2.A.1.14.6, periplasmatic | Chloride [periplasm] ⇌ Chloride [cytosol] | several | - | - | -
CO2tex: carbon dioxide diffusion extracellular to periplasm | Carbon dioxide [extracellular space] ⇌ Carbon dioxide [periplasm] | several | - | - | -
CO2tpp: CO2 Transporter via Diffusion, periplasmatic | Carbon dioxide [periplasm] ⇌ Carbon dioxide [cytosol] | several | - | - | -
COBALT2tex: Co2+ diffusion extracellular to periplasm | Co2+ [extracellular space] ⇌ Co2+ [periplasm] | several | - | - | -
COBALTt5pp: cobalt transport in/out via permease (no H+), periplasmatic | Co2+ [cytosol] ⇌ Co2+ [periplasm] | several | - | - | -
CU2tex: Cu2+ diffusion extracellular to periplasm | Cu2+ [extracellular space] ⇌ Cu2+ [periplasm] | several | - | - | -
Cuabcpp: Copper transport via ABC system, periplasmatic | ATP [cytosol] + Cu2+ [periplasm] + Water [cytosol] → ADP [cytosol] + Cu2+ [cytosol] + proton [cytosol] + hydrogenphosphate [cytosol] | several | - | - | -
Cut1pp: Copper export via ATPase, periplasmatic | ATP [cytosol] + Cu2+ [cytosol] + Water [cytosol] → ADP [cytosol] + Cu2+ [periplasm] + proton [cytosol] + hydrogenphosphate [cytosol] | several | - | - | -
DAD_2tex: 2-deoxyadenosine diffusion extracellular to periplasm | 2-deoxyadenosine [extracellular space] ⇌ 2-deoxyadenosine [periplasm] | several | - | - | -
DADNt2rpp: deoxyadenosine transport in via proton symport reversible, periplasmatic | 2-deoxyadenosine [periplasm] + proton [periplasm] ⇌ 2-deoxyadenosine [cytosol] + proton [cytosol] | several | - | - | -
DRIBtex: 2-deoxy-D-ribose diffusion extracellular to periplasm | 2-deoxy-D-ribose [extracellular space] ⇌ 2-deoxy-D-ribose [periplasm] | several | - | - | -
DRIBabcpp: Deoxyribose transport via ABC system, periplasmatic | ATP [cytosol] + 2-deoxy-D-ribose [periplasm] + Water [cytosol] → ADP [cytosol] + 2-deoxy-D-ribose [cytosol] + proton [cytosol] + hydrogenphosphate [cytosol] | several | - | - | -
ETHSO3tex: ethanesulfonate diffusion extracellular to periplasm | ethanesulfonate [extracellular space] ⇌ ethanesulfonate [periplasm] | several | - | - | -
ETHSO3abcpp: ethanesulfonate transport via ABC system, periplasmatic | ATP [cytosol] + ethanesulfonate [periplasm] + Water [cytosol] → ADP [cytosol] + ethanesulfonate [cytosol] + proton [cytosol] + hydrogenphosphate [cytosol] | several | - | - | -
ETOHtex: ethanol diffusion extracellular to periplasm | Ethanol [extracellular space] ⇌ Ethanol [periplasm] | several | - | - | -
ETOHt2rpp: ethanol reversible transport via proton symport, periplasmatic | Ethanol [periplasm] + proton [periplasm] ⇌ Ethanol [cytosol] + proton [cytosol] | several | - | - | -
FE2tex: Fe2+ diffusion extracellular to periplasm | Fe2+ [extracellular space] ⇌ Fe2+ [periplasm] | several | - | - | -
FE2abcpp: iron (II) transport via ABC system, periplasmatic | ATP [cytosol] + Fe2+ [periplasm] + Water [cytosol] → ADP [cytosol] + Fe2+ [cytosol] + proton [cytosol] + hydrogenphosphate [cytosol] | several | - | - | -
FE3tex: Fe3+ diffusion extracellular to periplasm | Fe3+ [extracellular space] ⇌ Fe3+ [periplasm] | several | - | - | -
FE3abcpp: iron (III) transport via ABC system, periplasmatic | ATP [cytosol] + Fe3+ [periplasm] + Water [cytosol] → ADP [cytosol] + Fe3+ [cytosol] + proton [cytosol] + hydrogenphosphate [cytosol] | several | 3.6.3.30 | - | -
FE3t4pp: iron III transport, periplasmatic | Fe3+ [periplasm] → Fe3+ [cytosol] | several | - | - | -
FOLtex: Folate diffusion extracellular to periplasm | Folate [extracellular space] ⇌ Folate [periplasm] | several | - | - | -
FOLtpp: FOLt, periplasmatic | Folate [periplasm] + proton [periplasm] ⇌ Folate [cytosol] + proton [cytosol] | several | - | - | -
FRUtex: D-Fructose diffusion extracellular to periplasm | D-Fructose [extracellular space] ⇌ D-Fructose [periplasm] | several | - | - | -
FRUt2rpp: D-fructose transport in via proton symport reversible, periplasmatic | D-Fructose [periplasm] + proton [periplasm] ⇌ D-Fructose [cytosol] + proton [cytosol] | several | - | - | -
FUC_Ltex: L-fucose diffusion extracellular to periplasm | L-fucose [extracellular space] ⇌ L-fucose [periplasm] | several | - | - | -
FUCt2_1pp: L-fucose transport via proton symport (2 per proton), periplasmatic | 2 L-fucose [periplasm] + proton [periplasm] ⇌ 2 L-fucose [cytosol] + proton [cytosol] | several | - | - | -
FUMtex: Fumarate diffusion extracellular to periplasm | Fumarate [extracellular space] ⇌ Fumarate [periplasm] | several | - | - | -
FUMt2rpp: fumarate reversible transport via symport, periplasmatic | Fumarate [periplasm] + proton [periplasm] ⇌ Fumarate [cytosol] + proton [cytosol] | several | - | - | -
GALtex: D-Galactose diffusion extracellular to periplasm | D-Galactose [extracellular space] ⇌ D-Galactose [periplasm] | several | - | - | -
GALabcpp: D-galactose transport via ABC system, periplasmatic | ATP [cytosol] + D-Galactose [periplasm] + Water [cytosol] → ADP [cytosol] + D-Galactose [cytosol] + proton [cytosol] + hydrogenphosphate [cytosol] | several | 3.6.3.17 | - | -
GLCNtex: D-gluconate diffusion extracellular to periplasm | D-gluconate [extracellular space] ⇌ D-gluconate [periplasm] | several | - | - | -
GLC_Dtex: D-glucose diffusion extracellular to periplasm | D-glucose [extracellular space] ⇌ D-glucose [periplasm] | several | - | - | -
GLCabcpp: D-glucose transport via ABC system, periplasmatic | ATP [cytosol] + D-glucose [periplasm] + Water [cytosol] → ADP [cytosol] + D-glucose [cytosol] + proton [cytosol] + hydrogenphosphate [cytosol] | several | 3.6.3.17 | - | -
GLU_Ltex: L-glutamate diffusion extracellular to periplasm | L-glutamate [extracellular space] ⇌ L-glutamate [periplasm] | several | - | - | -
GLUabcpp: L-glutamate transport via ABC system, periplasmatic | ATP [cytosol] + L-glutamate [periplasm] + Water [cytosol] → ADP [cytosol] + L-glutamate [cytosol] + proton [cytosol] + hydrogenphosphate [cytosol] | several | 3.6.3.21 | - | -
GLYASNtex: Glycyl-L-asparagine diffusion extracellular to periplasm | Glycyl-L-asparagine [extracellular space] ⇌ Glycyl-L-asparagine [periplasm] | several | - | - | -
GLYASNabcpp: Glycyl-L-asparagine transport via ABC system, periplasmatic | ATP [cytosol] + Glycyl-L-asparagine [periplasm] + Water [cytosol] → ADP [cytosol] + Glycyl-L-asparagine [cytosol] + proton [cytosol] + hydrogenphosphate [cytosol] | several | - | - | -
GLYASPtex: Glycyl-L-aspartate diffusion extracellular to periplasm | Glycyl-L-aspartate [extracellular space] ⇌ Glycyl-L-aspartate [periplasm] | several | - | - | -
GLYASPabcpp: Glycyl-L-aspartate transport via ABC system, periplasmatic | ATP [cytosol] + Glycyl-L-aspartate [periplasm] + Water [cytosol] → ADP [cytosol] + Glycyl-L-aspartate [cytosol] + proton [cytosol] + hydrogenphosphate [cytosol] | several | - | - | -
GLYC3Ptex: Glycerol 3-phosphate diffusion extracellular to periplasm | Glycerol 3-phosphate [extracellular space] ⇌ Glycerol 3-phosphate [periplasm] | several | - | - | -
GLYC3Pabcpp: sn-Glycerol 3-phosphate transport via ABC system, periplasmatic | ATP [cytosol] + Glycerol 3-phosphate [periplasm] + Water [cytosol] → ADP [cytosol] + Glycerol 3-phosphate [cytosol] + proton [cytosol] + hydrogenphosphate [cytosol] | several | 3.6.3.20 | - | -
GLYCYStex: Gly-Cys diffusion extracellular to periplasm | Gly-Cys [extracellular space] ⇌ Gly-Cys [periplasm] | several | - | - | -
GLYCYSabcpp: Gly-Cys ABC transporter, periplasmatic | ATP [cytosol] + Gly-Cys [periplasm] + Water [cytosol] → ADP [cytosol] + Gly-Cys [cytosol] + proton [cytosol] + hydrogenphosphate [cytosol] | several | - | - | -
GLYCtex: Glycerol diffusion extracellular to periplasm | Glycerol [extracellular space] ⇌ Glycerol [periplasm] | several | - | - | -
GLYCtpp: Glycerol Transport via Channel, periplasmatic | Glycerol [cytosol] ⇌ Glycerol [periplasm] | several | - | - | -
GLYGLNtex: Glycyl-L-glutamine diffusion extracellular to periplasm | Glycyl-L-glutamine [extracellular space] ⇌ Glycyl-L-glutamine [periplasm] | several | - | - | -
GLYGLNabcpp: Glycyl-L-glutamine transport via ABC system, periplasmatic | ATP [cytosol] + Glycyl-L-glutamine [periplasm] + Water [cytosol] → ADP [cytosol] + Glycyl-L-glutamine [cytosol] + proton [cytosol] + hydrogenphosphate [cytosol] | several | - | - | -
GLYGLUtex: Glycyl-L-glutamate diffusion extracellular to periplasm | Glycyl-L-glutamate [extracellular space] ⇌ Glycyl-L-glutamate [periplasm] | several | - | - | -
GLYGLUabcpp: Glycyl-L-glutamate transport via ABC system, periplasmatic | ATP [cytosol] + Glycyl-L-glutamate [periplasm] + Water [cytosol] → ADP [cytosol] + Glycyl-L-glutamate [cytosol] + proton [cytosol] + hydrogenphosphate [cytosol] | several | - | - | -
GLYLEUtex: Glycylleucine diffusion extracellular to periplasm | Glycylleucine [extracellular space] ⇌ Glycylleucine [periplasm] | several | - | - | -
GLYLEUPEPT1tcpp: Transport of Glycylleucine by the Apical Pept1 Amino Acid Transporters, periplasmatic | Glycylleucine [periplasm] + proton [periplasm] → Glycylleucine [cytosol] + proton [cytosol] | several | - | - | -
GLYMETtex: Glycyl-L-methionine diffusion extracellular to periplasm | Glycyl-L-methionine [extracellular space] ⇌ Glycyl-L-methionine [periplasm] | several | - | - | -
GLYMETabcpp: Glycyl-L-methionine transport via ABC system, periplasmatic | ATP [cytosol] + Glycyl-L-methionine [periplasm] + Water [cytosol] → ADP [cytosol] + Glycyl-L-methionine [cytosol] + proton [cytosol] + hydrogenphosphate [cytosol] | several | - | - | -
GLYPHEtex: Glycylphenylalanine diffusion extracellular to periplasm | Glycylphenylalanine [extracellular space] ⇌ Glycylphenylalanine [periplasm] | several | - | - | -
GLYPHEabcpp: Glycyl-L-phenylalanine transport via ABC system, periplasmatic | ATP [cytosol] + Glycylphenylalanine [periplasm] + Water [cytosol] → ADP [cytosol] + Glycylphenylalanine [cytosol] + proton [cytosol] + hydrogenphosphate [cytosol] | several | - | - | -
GLYPROtex: Glycylproline diffusion extracellular to periplasm | Glycylproline [extracellular space] ⇌ Glycylproline [periplasm] | several | - | - | -
GLYPROabcpp: Glycyl-L-proline transport via ABC system, periplasmatic | ATP [cytosol] + Glycylproline [periplasm] + Water [cytosol] → ADP [cytosol] + Glycylproline [cytosol] + proton [cytosol] + hydrogenphosphate [cytosol] | several | - | - | -
GLYTYRtex: Glycyl-L-tyrosine diffusion extracellular to periplasm | Glycyl-L-tyrosine [extracellular space] ⇌ Glycyl-L-tyrosine [periplasm] | several | - | - | -
GLYTYRabcpp: Glycyl-L-tyrosine transport via ABC system, periplasmatic | ATP [cytosol] + Glycyl-L-tyrosine [periplasm] + Water [cytosol] → ADP [cytosol] + Glycyl-L-tyrosine [cytosol] + proton [cytosol] + hydrogenphosphate [cytosol] | several | - | - | -
H2Otex: Water diffusion extracellular to periplasm | Water [extracellular space] ⇌ Water [periplasm] | several | - | - | -